Organism: Echinococcus multilocularis. Proteins placed by automatic annotation (unreviewed entries).

Sub-pathway: UDP-alpha-D-glucuronate from UDP-alpha-D-glucose
Step 1 of 1: UDP-glucose 6-dehydrogenase (EC 1.1.1.22). Genes: EmuJ_000737100 (A0A068Y4W0), EmuJ_001002900 (A0A068YJ66)
  UDP-alpha-D-glucose + 2 NAD(+) + H2O = UDP-alpha-D-glucuronate + 2 NADH + 3 H(+) [RHEA:23596]

Pathway: UDP-alpha-D-glucuronate biosynthesis (nucleotide-sugar biosynthesis) in Echinococcus multilocularis.
